# Solute transport > carrier-mediated transport > DMT superfamily > NST-TPT group > nucleotide sugar transporter (URGT/UXT)

Organism: Triticum dicoccoides
Source: MapMan bin assignment (PLAZA 5.0)

Genes assigned to this bin (16):
- LOC119364984 (UDP-xylose transporter 1-like)
- LOC119317114 (UDP-rhamnose/UDP-galactose transporter 6-like)
- TRIDC1AG014500
- LOC119300884 (UDP-rhamnose/UDP-galactose transporter 6-like)
- LOC119355661 (UDP-rhamnose/UDP-galactose transporter 6-like)
- LOC119364833 (UDP-rhamnose/UDP-galactose transporter 6-like)
- LOC119333077 (UDP-xylose transporter 1-like)
- LOC119269229 (UDP-xylose transporter 1-like)
- LOC119327939 (UDP-xylose transporter 3-like)
- LOC119322398 (UDP-rhamnose/UDP-galactose transporter 6-like)
- LOC119363205 (UDP-rhamnose/UDP-galactose transporter 2-like)
- LOC119355845 (UDP-xylose transporter 1-like)
- LOC119308394 (UDP-rhamnose/UDP-galactose transporter 6-like)
- LOC119353978 (UDP-rhamnose/UDP-galactose transporter 2-like)
- LOC119274961 (UDP-xylose transporter 3-like)
- LOC119267128 (UDP-xylose transporter 3-like)

Identifier: 24.2.1.1.3
Parent bin: Solute transport > carrier-mediated transport > DMT superfamily > NST-TPT group
